# Biotin metabolism - Thermodesulfovibrio yellowstonii
KEGG pathway tye00780
Organism: Thermodesulfovibrio yellowstonii (Prokaryotes > Bacteria > Nitrospirota > Thermodesulfovibrio)
Projected from a reference pathway through KEGG orthologs, so not all of it need apply to this organism.
Class: Metabolism > Metabolism of cofactors and vitamins

Biotin (vitamin H or vitamin B7) is the essential cofactor of biotin-dependent carboxylases, such as pyruvate carboxylase and acetyl-CoA carboxylase. Mammals cannot synthesize biotin, while in bacteria, fungi, and plants it is synthesized from pimelate thioester through different pathways. In E. coli and many organisms, pimelate thioester is derived from malonyl-ACP. The pathway starts with the methylation to malonyl-ACP methyl ester, followed by the fatty acid chain elongation cycle to form pimeloyl-ACP methyl ester, which is then demethylated to form pimeloyl-ACP. Pimeloyl-ACP is converted to biotin through the final four steps in the biotin bicyclic ring assembly, which are conserved among biotin-producing organisms. In B. subtilis, biotin is derived from pimeloyl-ACP formed by oxidative cleavage of long-chain acyl-ACPs. Some bacteria synthesize biotin from pimeloyl-CoA derived from pimelate. Biotin is covalently attached to biotin-dependent carboxylase by biotin protein ligase, also known as holocarboxylase synthase in mammals, to form an active holocarboxylase. After degradation of the biotinylated carboxylase into biocytin, it is further degraded by biotinidase to release free biotin, which is recycled in holocarboxylase synthesis. Biotin is catabolized by beta-oxidation of the valeric acid side chain or oxidation of sulfur in the heterocyclic ring.

Biotin biosynthesis, pimeloyl-ACP/CoA => biotin (module M00123, complete in this genome)
(1) Pimeloyl-[acyl-carrier protein] => 8-Amino-7-oxononanoate. Pimeloyl-[acyl-carrier protein] + L-Alanine <=> 8-Amino-7-oxononanoate + Acyl-carrier protein + CO2 (R10124, EC 2.3.1.47). Catalysed by 8-amino-7-oxononanoate synthase: bioF (THEYE_A1333).
(2) New starting compound: Pimeloyl-CoA => 8-Amino-7-oxononanoate. Pimeloyl-CoA + L-Alanine <=> 8-Amino-7-oxononanoate + CoA + CO2 (R03210, EC 2.3.1.47). Catalysed by 8-amino-7-oxononanoate synthase: bioF.
(3) 8-Amino-7-oxononanoate => 7,8-Diaminononanoate. S-Adenosyl-L-methionine + 8-Amino-7-oxononanoate <=> S-Adenosyl-4-methylthio-2-oxobutanoate + 7,8-Diaminononanoate (R03231, EC 2.6.1.62). Catalysed by adenosylmethionine---8-amino-7-oxononanoate aminotransferase: bioA (THEYE_A1731).
(4) 7,8-Diaminononanoate => Dethiobiotin. ATP + 7,8-Diaminononanoate + CO2 <=> ADP + Orthophosphate + Dethiobiotin (R03182, EC 6.3.3.3). Catalysed by dethiobiotin synthetase: bioD (THEYE_A1875).
(5) Dethiobiotin => Biotin. Dethiobiotin + Sulfur donor + 2 S-Adenosyl-L-methionine + 2 e- + 2 H+ <=> Biotin + 2 L-Methionine + 2 5'-Deoxyadenosine (R01078, EC 2.8.1.6). Catalysed by biotin synthase: bioB (THEYE_A0809), THEYE_A1718.

Pimeloyl-ACP biosynthesis, BioC-BioH pathway, malonyl-ACP => pimeloyl-ACP (module M00572, partly present)
(1) Malonyl-[acyl-carrier protein] => Malonyl-[acp] methyl ester. S-Adenosyl-L-methionine + Malonyl-[acyl-carrier protein] <=> S-Adenosyl-L-homocysteine + Malonyl-[acp] methyl ester (R09543, EC 2.1.1.197). Catalysed by malonyl-CoA O-methyltransferase: THEYE_A1073.
(2) Malonyl-[acp] methyl ester => 3-Ketoglutaryl-[acp] methyl ester. Malonyl-[acp] methyl ester + Malonyl-[acyl-carrier protein] <=> 3-Ketoglutaryl-[acp] methyl ester + CO2 + Acyl-carrier protein (R10115, EC 2.3.1.179). Catalysed by 3-oxoacyl-[acyl-carrier-protein] synthase II: THEYE_A0103.
(3) 3-Ketoglutaryl-[acp] methyl ester => 3-Hydroxyglutaryl-[acp] methyl ester. 3-Ketoglutaryl-[acp] methyl ester + NADPH + H+ <=> 3-Hydroxyglutaryl-[acp] methyl ester + NADP+ (R10116, EC 1.1.1.100). Catalysed by 3-oxoacyl-[acyl-carrier protein] reductase: fabG (THEYE_A0101).
(4) 3-Hydroxyglutaryl-[acp] methyl ester => Enoylglutaryl-[acp] methyl ester. 3-Hydroxyglutaryl-[acp] methyl ester <=> Enoylglutaryl-[acp] methyl ester + H2O (R10117, EC 4.2.1.59). Catalysed by 3-hydroxyacyl-[acyl-carrier-protein] dehydratase: fabZ (THEYE_A0091).
(5) Enoylglutaryl-[acp] methyl ester => Glutaryl-[acp] methyl ester. Reaction R10118. No gene is listed for this step.
(6) Glutaryl-[acp] methyl ester => 3-Ketopimeloyl-[acp] methyl ester. Glutaryl-[acp] methyl ester + Malonyl-[acyl-carrier protein] <=> 3-Ketopimeloyl-[acp] methyl ester + CO2 + Acyl-carrier protein (R10119, EC 2.3.1.179). Catalysed by 3-oxoacyl-[acyl-carrier-protein] synthase II: THEYE_A0103.
(7) 3-Ketopimeloyl-[acp] methyl ester => 3-Hydroxypimeloyl-[acp] methyl ester. 3-Ketopimeloyl-[acp] methyl ester + NADPH + H+ <=> 3-Hydroxypimeloyl-[acp] methyl ester + NADP+ (R10120, EC 1.1.1.100). Catalysed by 3-oxoacyl-[acyl-carrier protein] reductase: fabG.
(8) 3-Hydroxypimeloyl-[acp] methyl ester => Enoylpimeloyl-[acp] methyl ester. 3-Hydroxypimeloyl-[acp] methyl ester <=> Enoylpimeloyl-[acp] methyl ester + H2O (R10121, EC 4.2.1.59). Catalysed by 3-hydroxyacyl-[acyl-carrier-protein] dehydratase: fabZ.
(9) Enoylpimeloyl-[acp] methyl ester => Pimeloyl-[acyl-carrier protein] methyl ester. Reaction R10122. No gene is listed for this step.
(10) Pimeloyl-[acyl-carrier protein] methyl ester => Pimeloyl-[acyl-carrier protein]. Reaction R09725. No gene is listed for this step.

Further reactions
  Pimelate => Pimeloyl-CoA. ATP + Pimelate + CoA <=> AMP + Diphosphate + Pimeloyl-CoA (R03209, EC 6.2.1.14). Catalysed by 6-carboxyhexanoate--CoA ligase: bioW (THEYE_A0810).
  8-Amino-7-(carboxyamino)nonanoate => Dethiobiotin. 8-Amino-7-(carboxyamino)nonanoate + ATP <=> Dethiobiotin + ADP + Orthophosphate (R12934, EC 6.3.3.3). Catalysed by dethiobiotin synthetase: bioD.
  Biotin => Biotinyl-5'-AMP. ATP + Biotin <=> Diphosphate + Biotinyl-5'-AMP (R01074, EC 6.3.4.15). Catalysed by BirA family transcriptional regulator, biotin operon repressor / biotin---[acetyl-CoA-carboxylase] ligase: THEYE_A1611, THEYE_A1663.
  Biotinyl-5'-AMP => Holo-[carboxylase]. Biotinyl-5'-AMP + Apo-[carboxylase] <=> AMP + Holo-[carboxylase] (R05145, EC 6.3.4.15). Catalysed by BirA family transcriptional regulator, biotin operon repressor / biotin---[acetyl-CoA-carboxylase] ligase: THEYE_A1611, THEYE_A1663.

Modules complete in this genome
  Biotin biosynthesis, pimeloyl-ACP/CoA => biotin (M00123)
  Biotin biosynthesis, BioW pathway, pimelate => pimeloyl-CoA => biotin (M00577)
